Pathway: Flagellar assembly - Sporanaerobacter sp. UW_FK_SPOR1_1
KEGG pathway spok02040
Organism: Sporanaerobacter sp. UW_FK_SPOR1_1 (Prokaryotes > Bacteria > other Bacillota > Sporanaerobacter)
Projected from a reference pathway through KEGG orthologs, so not all of it need apply to this organism.
Only part of this genome's gene assignments is listed here.
Class: Cellular Processes > Cell motility

Genes
flgB (ACFWUA_10860): flagellar basal-body rod protein FlgB [K02387]
flgC (ACFWUA_10855): flagellar basal-body rod protein FlgC [K02388]
flgD (ACFWUA_10800): flagellar basal-body rod modification protein FlgD [K02389]
flgG (ACFWUA_03115): flagellar basal-body rod protein FlgG [K02392]
flgK (ACFWUA_03020): flagellar hook-associated protein 1 [K02396]
flgM (ACFWUA_03030): negative regulator of flagellin synthesis FlgM [K02398]
flhA (ACFWUA_10720): flagellar biosynthesis protein FlhA [K02400]
flhB (ACFWUA_10725): flagellar biosynthesis protein FlhB [K02401]
ACFWUA_08195: Flagellin [K02406]
fliE (ACFWUA_10850): flagellar hook-basal body complex protein FliE [K02408]
fliF (ACFWUA_10845): flagellar M-ring protein FliF [K02409]
fliG (ACFWUA_10840): flagellar motor switch protein FliG [K02410]
fliH (ACFWUA_10835): flagellar assembly protein FliH [K02411]
fliI (ACFWUA_10830): flagellum-specific ATP synthase [K02412; EC 7.4.2.8]
fliL (ACFWUA_10765): flagellar protein FliL [K02415]
fliM (ACFWUA_10760): flagellar motor switch protein FliM [K02416]
fliP (ACFWUA_10740): flagellar biosynthesis protein FliP [K02419]
fliQ (ACFWUA_10735): flagellar biosynthesis protein FliQ [K02420]
fliR (ACFWUA_10730): flagellar biosynthesis protein FliR [K02421]
fliS (ACFWUA_02560): flagellar secretion chaperone FliS [K02422]
fliS (ACFWUA_04275): flagellar secretion chaperone FliS [K02422]
motA (ACFWUA_10775): (GenBank) Chemotaxis protein MotA [K02556]
motB (ACFWUA_10770): (GenBank) Chemotaxis protein MotB [K02557]
rpoD (ACFWUA_02080): RNA polymerase primary sigma factor [K03086]
rpoD (ACFWUA_09375): RNA polymerase primary sigma factor [K03086]
rpoN (ACFWUA_08105): RNA polymerase sigma-54 factor [K03092]
